Pathway: Exopolysaccharide biosynthesis - Microbacterium invictum
KEGG pathway minv00543
Organism: Microbacterium invictum (Prokaryotes > Bacteria > Actinomycetota > Microbacterium)
Projected from a reference pathway through KEGG orthologs, so not all of it need apply to this organism.
Class: Metabolism > Glycan biosynthesis and metabolism

Genes
- T9R20_11790: MraY family glycosyltransferase [K02851; EC 2.7.8.33, 2.7.8.35]
- T9R20_14830: glycosyltransferase family 2 protein [K11936; EC 2.4.1.-]
- epsC (T9R20_11815): serine O-acetyltransferase EpsC [K00640; EC 2.3.1.30]
- T9R20_14075: glycosyl transferase [K13658; EC 2.4.1.251]
